D-gluconate degradation in Sungouiella intermedia

Class: Carbohydrate acid metabolism. Proteins placed by automatic annotation (unreviewed entries).

Member: gluconokinase (EC 2.7.1.12). Genes: SAMEA4029010_CIC11G00000003810 (A0A1L0DWT9)
  D-gluconate + ATP = 6-phospho-D-gluconate + ADP + H(+) [RHEA:19433]
